# Protein biosynthesis > ribosome biogenesis > small ribosomal subunit (SSU) > SSU proteome > component RPS21

Organism: Eucalyptus grandis
Source: MapMan bin assignment (PLAZA 5.0)

Genes assigned to this bin (2):
- LOC104415581 (40S ribosomal protein S21-2)
- LOC104432289 (40S ribosomal protein S21-2)

Identifier: 17.1.3.1.23
Parent bin: Protein biosynthesis > ribosome biogenesis > small ribosomal subunit (SSU) > SSU proteome
